Carbohydrate-active enzymes of one genome, by CAZy family (locus or protein name [GenBank protein]).
Glycoside Hydrolases (GH) in 25 proteins; GlycosylTransferases (GT) in 44 proteins; Carbohydrate Esterases (CE) in 5 proteins; Carbohydrate-Binding Modules (CBM) in 3 proteins

GH1
  L8M95_03870 [UVE95943.1]
GH3
  L8M95_08545 [UVE96791.1]
GH13
  L8M95_02685 [UVE95724.1]
  L8M95_16415 (TreY) [UVE95057.1]
  L8M95_14660 (fragment) [UVE97032.1]
  L8M95_13740 (TreS) [UVE94573.1]
GH16
  L8M95_11040 [UVE94089.1]
GH29
  L8M95_06445 [UVE96405.1]
GH43
  L8M95_00145 [UVE95270.1]
GH65
  L8M95_07345 [UVE96568.1]
  L8M95_12420 [UVE94343.1]
GH77
  L8M95_16050 (MalQ) [UVE94988.1]
GH114
  L8M95_10830 [UVE94051.1]
GH178
  L8M95_05415 [UVE96218.1]
GH183
  L8M95_16825 [UVE97062.1]
  L8M95_16820 [UVE95132.1]
  L8M95_16810 [UVE95130.1]
  L8M95_11880 [UVE94247.1]
GHnc
  L8M95_02940 [UVE95772.1]
  L8M95_15935 [UVE94966.1]
  L8M95_04175 [UVE95994.1]
  L8M95_09040 [UVE93721.1]
GT2
  L8M95_15310 [UVE94852.1]
  L8M95_00930 [UVE95409.1]
  L8M95_13290 [UVE94490.1]
  L8M95_14075 [UVE94639.1]
  L8M95_05690 [UVE96266.1]
  L8M95_13295 [UVE94491.1]
  L8M95_04885 (MftF) [UVE96118.1]
  L8M95_12290 [UVE94323.1]
  L8M95_12255 [UVE94316.1]
  L8M95_12135 [UVE94296.1]
  L8M95_11020 [UVE94085.1]
  L8M95_09800 [UVE93867.1]
GT2+GT2
  L8M95_04440 [UVE96040.1]
  L8M95_11025 [UVE94086.1]
GT4
  L8M95_06640 (fragment) [UVE96440.1]
  L8M95_05765 [UVE96278.1]
  L8M95_05425 [UVE96220.1]
  L8M95_07210 (MshA) [UVE96542.1]
  L8M95_06590 [UVE96432.1]
  L8M95_08460 [UVE96776.1]
  L8M95_04420 [UVE96036.1]
  L8M95_16125 [UVE95003.1]
  L8M95_01700 [UVE95553.1]
  L8M95_02980 (GlgA) [UVE95780.1]
  L8M95_09795 [UVE93866.1]
  L8M95_10845 (PelF) [UVE94054.1]
GT20
  L8M95_00085 [UVE95259.1]
GT26
  L8M95_04450 [UVE96042.1]
GT28
  L8M95_16255 (MurG) [UVE95028.1]
GT39
  L8M95_04535 [UVE96056.1]
GT51
  L8M95_13030 [UVE97015.1]
  L8M95_10195 [UVE93941.1]
GT53
  L8M95_00360 [UVE95309.1]
  L8M95_12195 [UVE97000.1]
  L8M95_12190 [UVE94306.1]
GT81
  L8M95_08785 [UVE96835.1]
GT85
  L8M95_13305 (fragment) [UVE94493.1]
  L8M95_12200 [UVE94307.1]
GT87
  L8M95_11820 [UVE94236.1]
  L8M95_10695 [UVE94027.1]
GT89
  L8M95_12150 [UVE94299.1]
GT119
  L8M95_10995 [UVE94080.1]
GTnc
  L8M95_04415 [UVE96035.1]
  L8M95_04245 (fragment) [UVE96006.1]
CE1
  L8M95_12155 [UVE94300.1]
  L8M95_12160 [UVE94301.1]
CE4
  L8M95_11480 [UVE94170.1]
CE14
  L8M95_03060 (MshB) [UVE95794.1]
  L8M95_03785 (McA) [UVE95928.1]
CBM48+GH13
  L8M95_16385 (TreZ) [UVE97056.1]
  L8M95_16420 (GlgX) [UVE95058.1]
  L8M95_02690 (GlgB) [UVE95725.1]

Name of this entry: Dietzia sp. B32.